Protein glycosylation in Ascodesmis nigricans

Class: Protein modification. Proteins placed by automatic annotation (unreviewed entries).

Member: UDP-N-acetylglucosamine--dolichyl-phosphate N-acetylglucosaminephosphotransferase (EC 2.7.8.15). Genes: EX30DRAFT_327895 (A0A4S2N4N2)
  a di-trans,poly-cis-dolichyl phosphate + UDP-N-acetyl-alpha-D-glucosamine = an N-acetyl-alpha-D-glucosaminyl-diphospho-di-trans,poly-cis-dolichol + UMP [RHEA:13289]
Member: dolichyldiphosphatase (EC 3.6.1.43). Genes: EX30DRAFT_361033 (A0A4V3SJS1)
  a di-trans,poly-cis-dolichyl diphosphate + H2O = a di-trans,poly-cis-dolichyl phosphate + phosphate + H(+) [RHEA:14385]
Member: dolichyl-phosphate-mannose--protein mannosyltransferase (EC 2.4.1.109). Genes: EX30DRAFT_80322 (A0A4S2MT34)
  a di-trans,poly-cis-dolichyl beta-D-mannosyl phosphate + L-seryl-[protein] = 3-O-(alpha-D-mannosyl)-L-seryl-[protein] + a di-trans,poly-cis-dolichyl phosphate + H(+) [RHEA:17377]
  a di-trans,poly-cis-dolichyl beta-D-mannosyl phosphate + L-threonyl-[protein] = 3-O-(alpha-D-mannosyl)-L-threonyl-[protein] + a di-trans,poly-cis-dolichyl phosphate + H(+) [RHEA:53396]
Member: dolichyl-phosphate beta-D-mannosyltransferase (EC 2.4.1.83). Genes: EX30DRAFT_316098 (A0A4V3SJI9)
  a di-trans,poly-cis-dolichyl phosphate + GDP-alpha-D-mannose = a di-trans,poly-cis-dolichyl beta-D-mannosyl phosphate + GDP [RHEA:21184]
Member: dolichyl-diphosphooligosaccharide--protein glycotransferase (EC 2.4.99.18). Genes: EX30DRAFT_361902 (A0A4S2N3U5)
  a di-trans,poly-cis-dolichyl diphosphooligosaccharide + L-asparaginyl-[protein] = N(4)-(oligosaccharide-(1->4)-N-acetyl-beta-D-glucosaminyl-(1->4)-N-acetyl-beta-D-glucosaminyl)-L-asparaginyl-[protein] + a di-trans,poly-cis-dolichyl diphosphate + H(+) [RHEA:22980]
Member: GDP-Man:Man1GlcNAc2-PP-dolichol alpha-1,3-mannosyltransferase (EC 2.4.1.132); GDP-Man:Man2GlcNAc2-PP-dolichol alpha-1,6-mannosyltransferase (EC 2.4.1.257). Genes: EX30DRAFT_342054 (A0A4S2MT92)
  a beta-D-Man-(1->4)-beta-D-GlcNAc-(1->4)-alpha-D-GlcNAc-diphospho-di-trans,poly-cis-dolichol + GDP-alpha-D-mannose = an alpha-D-Man-(1->3)-beta-D-Man-(1->4)-beta-D-GlcNAc-(1->4)-alpha-D-GlcNAc-diphospho-di-trans,poly-cis-dolichol + GDP + H(+) [RHEA:29515]
  an alpha-D-Man-(1->3)-beta-D-Man-(1->4)-beta-D-GlcNAc-(1->4)-alpha-D-GlcNAc-diphospho-di-trans,poly-cis-dolichol + GDP-alpha-D-mannose = an alpha-D-Man-(1->3)-[alpha-D-Man-(1->6)]-beta-D-Man-(1->4)-beta-D-GlcNAc-(1->4)-alpha-D-GlcNAc-diphospho-di-trans,poly-cis-dolichol + GDP + H(+) [RHEA:29519]
Member: GDP-Man:Man3GlcNAc2-PP-dolichol alpha-1,2-mannosyltransferase (EC 2.4.1.131). Genes: EX30DRAFT_328297 (A0A4S2N5C4)
  an alpha-D-Man-(1->3)-[alpha-D-Man-(1->6)]-beta-D-Man-(1->4)-beta-D-GlcNAc-(1->4)-alpha-D-GlcNAc-diphospho-di-trans,poly-cis-dolichol + 2 GDP-alpha-D-mannose = an alpha-D-Man-(1->2)-alpha-D-Man-(1->2)-alpha-D-Man-(1->3)-[alpha-D-Man-(1->6)]-beta-D-Man-(1->4)-beta-D-GlcNAc-(1->4)-alpha-D-GlcNAc-diphospho-di-trans,poly-cis-dolichol + 2 GDP + 2 H(+) [RHEA:29523]
Member: dolichyl-P-Man:Man5GlcNAc2-PP-dolichol alpha-1,3-mannosyltransferase (EC 2.4.1.258). Genes: EX30DRAFT_358285 (A0A4S2N2L6)
  an alpha-D-Man-(1->2)-alpha-D-Man-(1->2)-alpha-D-Man-(1->3)-[alpha-D-Man-(1->6)]-beta-D-Man-(1->4)-beta-D-GlcNAc-(1->4)-alpha-D-GlcNAc-diphospho-di-trans,poly-cis-dolichol + a di-trans,poly-cis-dolichyl beta-D-mannosyl phosphate = an alpha-D-Man-(1->2)-alpha-D-Man-(1->2)-alpha-D-Man-(1->3)-[alpha-D-Man-(1->3)-alpha-D-Man-(1->6)]-beta-D-Man-(1->4)-beta-D-GlcNAc-(1->4)-alpha-D-GlcNAc-diphospho-di-trans,poly-cis-dolichol + a di-trans,poly-cis-dolichyl phosphate + H(+) [RHEA:29527]
Member: dolichyl-P-Man:Man7GlcNAc2-PP-dolichol alpha-1,6-mannosyltransferase (EC 2.4.1.260). Genes: EX30DRAFT_318662 (A0A4S2MZ37)
  an alpha-D-Man-(1->2)-alpha-D-Man-(1->2)-alpha-D-Man-(1->3)-[alpha-D-Man-(1->2)-alpha-D-Man-(1->3)-alpha-D-Man-(1->6)]-beta-D-Man-(1->4)-beta-D-GlcNAc-(1->4)-alpha-D-GlcNAc-diphospho-di-trans,poly-cis-dolichol + a di-trans,poly-cis-dolichyl beta-D-mannosyl phosphate = an alpha-D-Man-(1->2)-alpha-D-Man-(1->2)-alpha-D-Man-(1->3)-[alpha-D-Man-(1->2)-alpha-D-Man-(1->3)-[alpha-D-Man-(1->6)]-alpha-D-Man-(1->6)]-beta-D-Man-(1->4)-beta-D-GlcNAc-(1->4)-alpha-D-GlcNAc-diphospho-di-trans,poly-cis-dolichol + a di-trans,poly-cis-dolichyl phosphate + H(+) [RHEA:29535]
Member: dolichyl-P-Glc:Glc2Man9GlcNAc2-PP-dolichol alpha-1,2-glucosyltransferase (EC 2.4.1.256). Genes: EX30DRAFT_319109 (A0A4S2MXV6)
  an alpha-D-Glc-(1->3)-alpha-D-Glc-(1->3)-alpha-D-Man-(1->2)-alpha-D-Man-(1->2)-alpha-D-Man-(1->3)-[alpha-D-Man-(1->2)-alpha-D-Man-(1->3)-[alpha-D-Man-(1->2)-alpha-D-Man-(1->6)]-alpha-D-Man-(1->6)]-beta-D-Man-(1->4)-beta-D-GlcNAc-(1->4)-alpha-D-GlcNAc-diphospho-di-trans,poly-cis-dolichol + a di-trans,poly-cis-dolichyl beta-D-glucosyl phosphate = a alpha-D-Glc-(1->2)-alpha-D-Glc-(1->3)-alpha-D-Glc-(1->3)-alpha-D-Man-(1->2)-alpha-D-Man-(1->2)-alpha-D-Man-(1->3)-[alpha-D-Man-(1->2)-alpha-D-Man-(1->3)-[alpha-D-Man-(1->2)-alpha-D-Man-(1->6)]-alpha-D-Man-(1->6)]-beta-D-Man-(1->4)-beta-D-GlcNAc-(1->4)-alpha-D-GlcNAc-diphospho-di-trans,poly-cis-dolichol + a di-trans,poly-cis-dolichyl phosphate + H(+) [RHEA:29543]
Member: dolichyl-P-Glc:Glc1Man9GlcNAc2-PP-dolichol alpha-1,3-glucosyltransferase (EC 2.4.1.265). Genes: EX30DRAFT_360641 (A0A4S2N5X0)
  an alpha-D-Glc-(1->3)-alpha-D-Man-(1->2)-alpha-D-Man-(1->2)-alpha-D-Man-(1->3)-[alpha-D-Man-(1->2)-alpha-D-Man-(1->3)-[alpha-D-Man-(1->2)-alpha-D-Man-(1->6)]-alpha-D-Man-(1->6)]-beta-D-Man-(1->4)-beta-D-GlcNAc-(1->4)-alpha-D-GlcNAc-diphospho-di-trans,poly-cis-dolichol + a di-trans,poly-cis-dolichyl beta-D-glucosyl phosphate = an alpha-D-Glc-(1->3)-alpha-D-Glc-(1->3)-alpha-D-Man-(1->2)-alpha-D-Man-(1->2)-alpha-D-Man-(1->3)-[alpha-D-Man-(1->2)-alpha-D-Man-(1->3)-[alpha-D-Man-(1->2)-alpha-D-Man-(1->6)]-alpha-D-Man-(1->6)]-beta-D-Man-(1->4)-beta-D-GlcNAc-(1->4)-alpha-D-GlcNAc-diphospho-di-trans,poly-cis-dolichol + a di-trans,poly-cis-dolichyl phosphate + H(+) [RHEA:31307]
Member: ditrans,polycis-polyprenyl diphosphate synthase [(2E,6E)-farnesyl diphosphate specific] (EC 2.5.1.87). Genes: EX30DRAFT_81218 (A0A4S2MT73)
  n isopentenyl diphosphate + (2E,6E)-farnesyl diphosphate = a di-trans,poly-cis-polyprenyl diphosphate + n diphosphate [RHEA:53008]
Member: dolichyl-phosphate-mannose--protein mannosyltransferase (EC 2.4.1.109). Genes: EX30DRAFT_398090 (A0A4S2MR18), EX30DRAFT_338068 (A0A4S2N8L6)
  a di-trans,poly-cis-dolichyl beta-D-mannosyl phosphate + L-threonyl-[protein] = 3-O-(alpha-D-mannosyl)-L-threonyl-[protein] + a di-trans,poly-cis-dolichyl phosphate + H(+) [RHEA:53396]
  a di-trans,poly-cis-dolichyl beta-D-mannosyl phosphate + L-seryl-[protein] = 3-O-(alpha-D-mannosyl)-L-seryl-[protein] + a di-trans,poly-cis-dolichyl phosphate + H(+) [RHEA:17377]
Member: mannosyl-oligosaccharide 1,2-alpha-mannosidase (EC 3.2.1.113). Genes: EX30DRAFT_302171 (A0A4S2N5C8)
  N(4)-(alpha-D-Man-(1->2)-alpha-D-Man-(1->2)-alpha-D-Man-(1->3)-[alpha-D-Man-(1->2)-alpha-D-Man-(1->3)-[alpha-D-Man-(1->2)-alpha-D-Man-(1->6)]-alpha-D-Man-(1->6)]-beta-D-Man-(1->4)-beta-D-GlcNAc-(1->4)-beta-D-GlcNAc)-L-asparaginyl-[protein] (N-glucan mannose isomer 9A1,2,3B1,2,3) + 4 H2O = N(4)-(alpha-D-Man-(1->3)-[alpha-D-Man-(1->3)-[alpha-D-Man-(1->6)]-alpha-D-Man-(1->6)]-beta-D-Man-(1->4)-beta-D-GlcNAc-(1->4)-beta-D-GlcNAc)-L-asparaginyl-[protein] (N-glucan mannose isomer 5A1,2) + 4 beta-D-mannose [RHEA:56008]
  N(4)-(alpha-D-Man-(1->2)-alpha-D-Man-(1->2)-alpha-D-Man-(1->3)-[alpha-D-Man-(1->3)-[alpha-D-Man-(1->2)-alpha-D-Man-(1->6)]-alpha-D-Man-(1->6)]-beta-D-Man-(1->4)-beta-D-GlcNAc-(1->4)-beta-D-GlcNAc)-L-asparaginyl-[protein] (N-glucan mannose isomer 8A1,2,3B1,3) + 3 H2O = N(4)-(alpha-D-Man-(1->3)-[alpha-D-Man-(1->3)-[alpha-D-Man-(1->6)]-alpha-D-Man-(1->6)]-beta-D-Man-(1->4)-beta-D-GlcNAc-(1->4)-beta-D-GlcNAc)-L-asparaginyl-[protein] (N-glucan mannose isomer 5A1,2) + 3 beta-D-mannose [RHEA:56028]
Member: mannosyl-oligosaccharide 1,2-alpha-mannosidase (EC 3.2.1.113). Genes: EX30DRAFT_339901 (A0A4S2N0K0)
  N(4)-(alpha-D-Man-(1->2)-alpha-D-Man-(1->2)-alpha-D-Man-(1->3)-[alpha-D-Man-(1->3)-[alpha-D-Man-(1->2)-alpha-D-Man-(1->6)]-alpha-D-Man-(1->6)]-beta-D-Man-(1->4)-beta-D-GlcNAc-(1->4)-beta-D-GlcNAc)-L-asparaginyl-[protein] (N-glucan mannose isomer 8A1,2,3B1,3) + 3 H2O = N(4)-(alpha-D-Man-(1->3)-[alpha-D-Man-(1->3)-[alpha-D-Man-(1->6)]-alpha-D-Man-(1->6)]-beta-D-Man-(1->4)-beta-D-GlcNAc-(1->4)-beta-D-GlcNAc)-L-asparaginyl-[protein] (N-glucan mannose isomer 5A1,2) + 3 beta-D-mannose [RHEA:56028]
  N(4)-(alpha-D-Man-(1->2)-alpha-D-Man-(1->2)-alpha-D-Man-(1->3)-[alpha-D-Man-(1->2)-alpha-D-Man-(1->3)-[alpha-D-Man-(1->2)-alpha-D-Man-(1->6)]-alpha-D-Man-(1->6)]-beta-D-Man-(1->4)-beta-D-GlcNAc-(1->4)-beta-D-GlcNAc)-L-asparaginyl-[protein] (N-glucan mannose isomer 9A1,2,3B1,2,3) + 4 H2O = N(4)-(alpha-D-Man-(1->3)-[alpha-D-Man-(1->3)-[alpha-D-Man-(1->6)]-alpha-D-Man-(1->6)]-beta-D-Man-(1->4)-beta-D-GlcNAc-(1->4)-beta-D-GlcNAc)-L-asparaginyl-[protein] (N-glucan mannose isomer 5A1,2) + 4 beta-D-mannose [RHEA:56008]
Member: polyprenal reductase (EC 1.3.1.94). Genes: EX30DRAFT_397306 (A0A4S2MPZ6)
  a di-trans,poly-cis-dolichal + NADP(+) = a di-trans,poly-cis-polyprenal + NADPH + H(+) [RHEA:80727]
Other members. Genes: EX30DRAFT_343530 (A0A4S2MM81), EX30DRAFT_332721 (A0A4S2MUB9), EX30DRAFT_341720 (A0A4S2MUH9), EX30DRAFT_394183 (A0A4S2N1H5), EX30DRAFT_394209 (A0A4S2N1J9), EX30DRAFT_329630 (A0A4S2N383), EX30DRAFT_338872 (A0A4S2N4Z8), EX30DRAFT_338914 (A0A4S2N534), EX30DRAFT_357861 (A0A4S2N558), EX30DRAFT_325907 (A0A4S2N6N0), EX30DRAFT_393051 (A0A4V3SJY0)
